Succinyl-CoA degradation in Vanessa tameamea

Class: Ketone metabolism. Proteins placed by automatic annotation (unreviewed entries).

Sub-pathway: acetoacetyl-CoA from succinyl-CoA
Step 1 of 1: 3-oxoacid CoA-transferase (EC 2.8.3.5). Genes: LOC113393538 (A0A8B8HNX5)
  a 3-oxo acid + succinyl-CoA = a 3-oxoacyl-CoA + succinate [RHEA:24564]
